# Phytohormone action > auxin > transport > auxin efflux transporter (ABCB19)

Organism: Davidia involucrata
Source: MapMan bin assignment (PLAZA 5.0)

Genes assigned to this bin (1):
- Dinv06531

Identifier: 11.2.4.3
Parent bin: Phytohormone action > auxin > transport
